Organism: Daucus carota
Source: MapMan bin assignment (PLAZA 5.0)

Genes assigned to this bin (2):
- DCAR_020538
- DCAR_031821

MapMan bin: Cell wall organisation > cellulose > cellulose-hemicellulose network assembly > regulatory protein (KOBITO)
Identifier: 21.1.2.3
Parent bin: Cell wall organisation > cellulose > cellulose-hemicellulose network assembly
